L-serine biosynthesis in Sphingomonas ginsenosidimutans

Class: Amino-acid biosynthesis. Proteins placed by automatic annotation (unreviewed entries).

Sub-pathway: L-serine from 3-phospho-D-glycerate
Step 1 of 3: phosphoglycerate dehydrogenase (EC 1.1.1.95); 2-oxoglutarate reductase (EC 1.1.1.399). Genes: COA17_06220 (A0A2A4HY71)
  (2R)-3-phosphoglycerate + NAD(+) = 3-phosphooxypyruvate + NADH + H(+) [RHEA:12641]
  (R)-2-hydroxyglutarate + NAD(+) = 2-oxoglutarate + NADH + H(+) [RHEA:49612]
Step 2 of 3: phosphoserine transaminase (EC 2.6.1.52). Genes: COA17_06225 (A0A2A4I0N5)
  O-phospho-L-serine + 2-oxoglutarate = 3-phosphooxypyruvate + L-glutamate [RHEA:14329]
Step 3 of 3: phosphoserine phosphatase (EC 3.1.3.3). Genes: serB (COA17_16655, A0A2A4HVJ7)
  O-phospho-L-serine + H2O = L-serine + phosphate [RHEA:21208]
  O-phospho-D-serine + H2O = D-serine + phosphate [RHEA:24873]
